One subsystem of AGORA2 Campylobacter gracilis RM3268, a genome-scale metabolic model of Campylobacter gracilis RM3268, version 2.01: 15 reactions and 13 genes.

1. 1-Pyrroline-4-hydroxy-2-carboxylate aminohydrolase (decyclizing), EC 3.5.4.22
   1-Pyrroline-4-hydroxy-2-carboxylate + H2O + H+ ⇌ 2,5-Dioxopentanoate + Ammonium  (cytosol)
   Genes: g.2260.peg.413 or g.2260.peg.1198

2. 5-deoxyadenosine nuclosidase
   5-Deoxyadenosine + H2O → 5-deoxyribose + Adenine  (cytosol)

3. acetylglutamate kinase, EC 2.7.2.8
   N-acetyl-L-glutamate(2-) + ATP → N-acetyl-L-gamma-glutamyl phosphate(3-) + ADP  (cytosol)
   Genes: 553220.3.2490_19_1.peg

4. N-acetylornithine carbamoyltransferase, EC 2.1.3.9
   N(2)-acetyl-L-ornithine + Carbamoyl phosphate → N-Acetyl-L-citrulline + phosphate  (cytosol)
   Genes: 553220.3.peg.2201

5. acetylornithine transaminase, EC 2.6.1.11
   N(2)-acetyl-L-ornithine + 2-Oxoglutarate ⇌ 2-acetamido-5-oxopentanoate + L-glutamate  (cytosol)
   Genes: 553220.3.335_7.peg

6. arginine decarboxylase, EC 4.1.1.19
   L-arginine + H+ → agmatinium(2+) + CO2  (cytosol)
   Genes: g.2260.peg.2633

7. Agmantine deiminase, EC 3.5.3.12
   agmatinium(2+) + H2O → N-Carbamoylputrescine + Ammonium  (cytosol)
   Genes: g.2260.peg.1629

8. L-Erythro-4-Hydroxyglutamate:2-Oxoglutarate Aminotransferase, EC 2.6.1.1
   2-Oxoglutarate + erythro-4-hydroxy-L-glutamate(1-) → 4-hydroxy-2-oxoglutarate(2-) + L-glutamate  (cytosol)
   Genes: g.2260.peg.2418 or g.2260.peg.2207

9. gamma-glutamyl-gamma aminobutyric acid dehydrogenase, EC 1.2.1.-
   gamma-glutamyl-gamma-butyraldehyde + H2O + NADP+ ⇌ gamma-glutamyl-gamma aminobutyric acid + 2 H+ + NADPH  (cytosol)
   Genes: g.2260.peg.1847

10. Gamma-glutamyl-gamma aminobutyric acid dehydrogenase, NAD, EC 1.2.1.-
   gamma-glutamyl-gamma-butyraldehyde + H2O + NAD+ ⇌ gamma-glutamyl-gamma aminobutyric acid + 2 H+ + NADH  (cytosol)
   Genes: g.2260.peg.1847

11. L-ProlineNADP+ 5-oxidoreductase, EC 1.5.1.2
   NADP+ + L-proline ⇌ 1-Pyrroline-5-carboxylate + 2 H+ + NADPH  (cytosol)
   Genes: 553220.3.peg.1798

12. L-ProlineNAD+ 5-Oxidoreductase, EC 1.5.1.2, 1.5.99.8
   NAD+ + L-proline → 1-Pyrroline-5-carboxylate + 2 H+ + NADH  (cytosol)
   Genes: g.2260.peg.889

13. N-succinyl-L-citrulline desuccinylase (spontaneous)
   H2O + N-succinyl-L-citrulline → L-citrulline + H+ + Succinate  (cytosol)

14. putative succinylornthine synthesis (hypothetical reaction)
   Ornithine + Succinate → H2O + N2-Succinyl-L-ornithine  (cytosol)

15. urease, EC 3.5.1.5
   H2O + 2 H+ + Urea → CO2 + 2 Ammonium  (cytosol)
   Genes: g.2260.peg.1753

Genes: g.2260.peg.413, g.2260.peg.1198, 553220.3.2490_19_1.peg, 553220.3.peg.2201, 553220.3.335_7.peg, g.2260.peg.1629, g.2260.peg.2633, g.2260.peg.2418, g.2260.peg.2207, g.2260.peg.1847, 553220.3.peg.1798, g.2260.peg.889, g.2260.peg.1753

Subsystem: Arginine and proline metabolism